AGORA2 Photorhabdus luminescens BA1: Vitamin B2 metabolism
Organism: Photorhabdus luminescens BA1
10 reactions and 10 genes.
Reactions are grouped by the subsystem they have in other AGORA2 strains.

1. 3,4-Dihydroxy-2-butanone-4-phosphate synthase (DB4PS), EC 4.1.99.12
   D-ribulose 5-phosphate(2-) → 3,4-dihydroxy-2-butanone 4-phosphate + Formate + H+  (cytoplasm)
   Genes: unknown gene and BA1DRAFT_RS09645

2. riboflavin synthase (RBFSa), EC 2.5.1.9
   4-(1-D-Ribitylamino)-5-aminouracil + 3,4-dihydroxy-2-butanone 4-phosphate → 6,7-Dimethyl-8-(1-D-ribityl)lumazine + 2 H2O + phosphate  (cytoplasm)
   Genes: BA1DRAFT_RS00040

3. riboflavin synthase (RBFSb), EC 2.5.1.9
   2 6,7-Dimethyl-8-(1-D-ribityl)lumazine → 4-(1-D-Ribitylamino)-5-aminouracil + Riboflavin  (cytoplasm)
   Genes: BA1DRAFT_RS00430

4. Riboflavin Kinase (RBFK), EC 2.7.1.26
   ATP + Riboflavin → ADP + FMN + H+  (cytoplasm)
   Genes: BA1DRAFT_RS05865 and BA1DRAFT_RS05865

5. FMN Adenylyltransferase (FMNAT), EC 2.7.7.2
   ATP + FMN + H+ → FAD + Diphosphate  (cytoplasm)
   Genes: BA1DRAFT_RS05865 and BA1DRAFT_RS05865

6. diaminohydroxyphosphoribosylaminopyrimidine deaminase (DHPPDA), EC 3.5.4.26
   2,5-Diamino-6-hydroxy-4-(5-phosphoribosylamino)-pyrimidine + H2O + H+ → 5-Amino-6-(5-phosphoribosylamino)uracil + Ammonium  (cytoplasm)
   Genes: BA1DRAFT_RS00035 and BA1DRAFT_RS00035

7. 5-amino-6-(5-phosphoribosylamino)uracil reductase (APRAUR), EC 1.1.1.193
   5-Amino-6-(5-phosphoribosylamino)uracil + H+ + NADPH → 5-Amino-6-(5-phosphoribitylamino)uracil + NADP+  (cytoplasm)
   Genes: BA1DRAFT_RS00035

8. Ferroxidase (FERO), EC 1.16.3.1
   4 Fe2+ + 4 H+ + O2 → 4 Fe3+ + 2 H2O  (cytoplasm)
   Genes: BA1DRAFT_RS08355

9. GTP diphosphokinase (GTPDPK), EC 2.7.6.5
   ATP + GTP → AMP + Guanosine 3-diphosphate 5-triphosphate + H+  (cytoplasm)
   Genes: BA1DRAFT_RS17925 or BA1DRAFT_RS09865

10. 5-Nucleotidase (dTMP) (NTD5_a), EC 3.1.3.35, 3.1.3.5, 3.1.3.89
   H2O + NMN → phosphate + N-Ribosylnicotinamide  (cytoplasm)
   Genes: BA1DRAFT_RS08510 or BA1DRAFT_RS00355

Genes: BA1DRAFT_RS00035, BA1DRAFT_RS09645, BA1DRAFT_RS08355, BA1DRAFT_RS05865, BA1DRAFT_RS17925, BA1DRAFT_RS09865, BA1DRAFT_RS08510, BA1DRAFT_RS00355, BA1DRAFT_RS00040, BA1DRAFT_RS00430